Pathway: Collecting duct acid secretion - Mus caroli (Ryukyu mouse)
KEGG pathway mcal04966
Organism: Mus caroli (Ryukyu mouse) (Eukaryotes > Animals > Mammals > Rodents)
Derived from the reference map by orthology, which does not show that the pathway is active here.
Class: Organismal Systems > Excretory system

## Genes
* Atp4a (110297674): H+/K+-exchanging ATPase subunit alpha [K01542; EC 7.2.2.19]
* Atp4b (110300103): H+/K+-exchanging ATPase subunit beta [K01543; EC 7.2.2.19]
* Atp6v1a (110311958): V-type proton ATPase catalytic subunit A [K02145; EC 7.1.2.2]
* Atp6v0d2 (110293484): V-type proton ATPase subunit d 2 [K02146]
* Atp6v0d1 (110299833): V-type proton ATPase subunit d 1 [K02146]
* Atp6v1b1 (110296652): V-type proton ATPase subunit B, kidney isoform isoform X2 [K02147]
* Atp6v1b2 (110300753): V-type proton ATPase subunit B, brain isoform [K02147]
* Atp6v1c2 (110306754): V-type proton ATPase subunit C 2 isoform X3 [K02148]
* Atp6v1c1 (110310247): V-type proton ATPase subunit C 1 [K02148]
* Atp6v1d (110306911): V-type proton ATPase subunit D [K02149]
* Atp6v1e2 (110284052): V-type proton ATPase subunit E 2 [K02150]
* Atp6v1e1 (110295768): V-type proton ATPase subunit E 1 [K02150]
* Atp6v1f (110296591): V-type proton ATPase subunit F [K02151]
* 110290013: V-type H+-transporting ATPase subunit G [K02152]
* Atp6v1g1 (110292685): V-type proton ATPase subunit G 1 [K02152]
* Atp6v1g3 (110304817): V-type proton ATPase subunit G 3 [K02152]
* Atp6v1g2 (110312623): V-type proton ATPase subunit G 2 [K02152]
* Atp6v0e1 (110283770): V-type proton ATPase subunit e 1 [K02153]
* Atp6v0e2 (110296101): V-type proton ATPase subunit e 2 [K02153]
* Tcirg1 (110285319): V-type proton ATPase 116 kDa subunit a [K02154]
* Atp6v0a2 (110294291): V-type proton ATPase 116 kDa subunit a [K02154]
* Atp6v0a4 (110296561): V-type proton ATPase 116 kDa subunit a [K02154]
* Atp6v0a1 (110305748): V-type proton ATPase 116 kDa subunit a isoform X6 [K02154]
* Atp6v0c (110312576): V-type proton ATPase 16 kDa proteolipid subunit [K02155]
* Slc4a1 (110305598): band 3 anion transport protein [K06573]
* Slc12a7 (110308578): solute carrier family 12 (potassium/chloride transporter), member 7 [K13627]
* Ca2 (110290838): carbonic anhydrase 2 isoform X1 [K18245; EC 4.2.1.1]
